IMP biosynthesis via de novo pathway in Sphingobacterium gobiense

Class: Purine metabolism. Proteins placed by automatic annotation (unreviewed entries).

Sub-pathway: IMP from 5-formamido-1-(5-phospho-D-ribosyl)imidazole-4-carboxamide
Step 1 of 1: IMP cyclohydrolase (EC 3.5.4.10); phosphoribosylaminoimidazolecarboxamide formyltransferase (EC 2.1.2.3). Genes: purH (C5749_08705, A0A2S9JVV4)
  IMP + H2O = 5-formamido-1-(5-phospho-D-ribosyl)imidazole-4-carboxamide [RHEA:18445]
  (6R)-10-formyltetrahydrofolate + 5-amino-1-(5-phospho-beta-D-ribosyl)imidazole-4-carboxamide = 5-formamido-1-(5-phospho-D-ribosyl)imidazole-4-carboxamide + (6S)-5,6,7,8-tetrahydrofolate [RHEA:22192]

Sub-pathway: N(1)-(5-phospho-D-ribosyl)glycinamide from 5-phospho-alpha-D-ribose 1-diphosphate
Step 2 of 2: phosphoribosylamine--glycine ligase (EC 6.3.4.13). Genes: purD (C5749_10000, A0A2S9JL08)
  5-phospho-beta-D-ribosylamine + glycine + ATP = N(1)-(5-phospho-beta-D-ribosyl)glycinamide + ADP + phosphate + H(+) [RHEA:17453]

Sub-pathway: N(2)-formyl-N(1)-(5-phospho-D-ribosyl)glycinamide from N(1)-(5-phospho-D-ribosyl)glycinamide (10-formyl THF route)
Step 1 of 1: phosphoribosylglycinamide formyltransferase 1 (EC 2.1.2.2). Genes: purN (C5749_08690, A0A2S9JVF7)
  N(1)-(5-phospho-beta-D-ribosyl)glycinamide + (6R)-10-formyltetrahydrofolate = N(2)-formyl-N(1)-(5-phospho-beta-D-ribosyl)glycinamide + (6S)-5,6,7,8-tetrahydrofolate + H(+) [RHEA:15053]

Sub-pathway: 5-amino-1-(5-phospho-D-ribosyl)imidazole from N(2)-formyl-N(1)-(5-phospho-D-ribosyl)glycinamide
Step 1 of 2: phosphoribosylformylglycinamidine synthase (EC 6.3.5.3). Genes: purL (C5749_04795, A0A2S9JTT4)
  N(2)-formyl-N(1)-(5-phospho-beta-D-ribosyl)glycinamide + L-glutamine + ATP + H2O = 2-formamido-N(1)-(5-O-phospho-beta-D-ribosyl)acetamidine + L-glutamate + ADP + phosphate + H(+) [RHEA:17129]
Step 2 of 2: phosphoribosylformylglycinamidine cyclo-ligase (EC 6.3.3.1). Genes: C5749_01070 (A0A2S9JRN7)
  2-formamido-N(1)-(5-O-phospho-beta-D-ribosyl)acetamidine + ATP = 5-amino-1-(5-phospho-beta-D-ribosyl)imidazole + ADP + phosphate + H(+) [RHEA:23032]

Sub-pathway: 5-amino-1-(5-phospho-D-ribosyl)imidazole-4-carboxylate from 5-amino-1-(5-phospho-D-ribosyl)imidazole (N5-CAIR route)
Step 1 of 2: 5-(carboxyamino)imidazole ribonucleotide synthase (EC 6.3.4.18). Genes: purK (C5749_13210, A0A2S9JMQ0)
  5-amino-1-(5-phospho-beta-D-ribosyl)imidazole + hydrogencarbonate + ATP = 5-carboxyamino-1-(5-phospho-D-ribosyl)imidazole + ADP + phosphate + 2 H(+) [RHEA:19317]
Step 2 of 2: 5-(carboxyamino)imidazole ribonucleotide mutase (EC 5.4.99.18). Genes: purE (C5749_13205, A0A2S9JMM4)
  5-carboxyamino-1-(5-phospho-D-ribosyl)imidazole + H(+) = 5-amino-1-(5-phospho-D-ribosyl)imidazole-4-carboxylate [RHEA:13193]

Sub-pathway: 5-amino-1-(5-phospho-D-ribosyl)imidazole-4-carboxamide from 5-amino-1-(5-phospho-D-ribosyl)imidazole-4-carboxylate
Step 1 of 2: phosphoribosylaminoimidazolesuccinocarboxamide synthase (EC 6.3.2.6). Genes: purC (C5749_12525, A0A2S9JMC3)
  5-amino-1-(5-phospho-D-ribosyl)imidazole-4-carboxylate + L-aspartate + ATP = (2S)-2-[5-amino-1-(5-phospho-beta-D-ribosyl)imidazole-4-carboxamido]succinate + ADP + phosphate + 2 H(+) [RHEA:22628]
Step 2 of 2: adenylosuccinate lyase (EC 4.3.2.2). Genes: C5749_13445 (A0A2S9JMX8)
  N(6)-(1,2-dicarboxyethyl)-AMP = fumarate + AMP [RHEA:16853]
  (2S)-2-[5-amino-1-(5-phospho-beta-D-ribosyl)imidazole-4-carboxamido]succinate = 5-amino-1-(5-phospho-beta-D-ribosyl)imidazole-4-carboxamide + fumarate [RHEA:23920]

Sub-pathway: formate from 10-formyl-5,6,7,8-tetrahydrofolate
Step 1 of 1: formyltetrahydrofolate deformylase (EC 3.5.1.10). Genes: purU (C5749_15275, A0A2S9JHU4)
  (6R)-10-formyltetrahydrofolate + H2O = (6S)-5,6,7,8-tetrahydrofolate + formate + H(+) [RHEA:19833]
